RNA biosynthesis > RNA polymerase II-dependent transcription > transcription initiation > TFIIh basal transcription factor complex
Arabidopsis thaliana, MapMan bin assignment (MapMan store resource 532)

Identifier: 15.3.3.5
Parent bin: RNA biosynthesis > RNA polymerase II-dependent transcription > transcription initiation
Child terms with annotated genes: RNA biosynthesis > RNA polymerase II-dependent transcription > transcription initiation > TFIIh basal transcription factor complex > core module (10); RNA biosynthesis > RNA polymerase II-dependent transcription > transcription initiation > TFIIh basal transcription factor complex > CAK kinase module (5)

RNA biosynthesis > RNA polymerase II-dependent transcription > transcription initiation > TFIIh basal transcription factor complex > core module (10):
AT1G12400, AT1G18340, AT1G55750, AT1G62886, AT3G61420, AT4G17020, GTF2H2, UVH6, XPB1, XPB2

RNA biosynthesis > RNA polymerase II-dependent transcription > transcription initiation > TFIIh basal transcription factor complex > CAK kinase module (5):
CDKD1;1 AT4G30820 CYCH;1 CAK4 CDKD1;3
